L-isoleucine biosynthesis in Flavobacterium dankookense

Class: Amino-acid biosynthesis. Proteins placed by automatic annotation (unreviewed entries).

Sub-pathway: L-isoleucine from 2-oxobutanoate
Step 4 of 4: branched-chain-amino-acid transaminase (EC 2.6.1.42). Genes: BC748_0497 (A0A4R6QEQ1)
  L-leucine + 2-oxoglutarate = 4-methyl-2-oxopentanoate + L-glutamate [RHEA:18321]
  L-valine + 2-oxoglutarate = 3-methyl-2-oxobutanoate + L-glutamate [RHEA:24813]
  L-isoleucine + 2-oxoglutarate = (S)-3-methyl-2-oxopentanoate + L-glutamate [RHEA:24801]
Step 4 of 4: branched-chain-amino-acid transaminase (EC 2.6.1.42). Genes: BC748_2398 (A0A4R6Q925)
  L-isoleucine + 2-oxoglutarate = (S)-3-methyl-2-oxopentanoate + L-glutamate [RHEA:24801]
  L-valine + 2-oxoglutarate = 3-methyl-2-oxobutanoate + L-glutamate [RHEA:24813]
  L-leucine + 2-oxoglutarate = 4-methyl-2-oxopentanoate + L-glutamate [RHEA:18321]
